# Fatty acid degradation - Halorarum salinum
KEGG pathway halu00071
Organism: Halorarum salinum (Prokaryotes > Archaea > Methanobacteriota > Halorarum)
Genes are placed on KEGG's reference pathway by orthology. The organism may not use every step.
Only part of this genome's gene assignments is listed here.
Class: Metabolism > Lipid metabolism

[beta-Oxidation (module M00087, partly present)]
(1) Palmitoyl-CoA => trans-Hexadec-2-enoyl-CoA. Palmitoyl-CoA + FAD <=> trans-Hexadec-2-enoyl-CoA + FADH2 (R01279, EC 1.3.8.7). Catalysed by acyl-CoA dehydrogenase: HUG12_10715, HUG12_17975, HUG12_20370.
(2) trans-Hexadec-2-enoyl-CoA <=> (S)-3-Hydroxyhexadecanoyl-CoA. Reaction R04738.
(3) (S)-3-Hydroxyhexadecanoyl-CoA <=> 3-Oxopalmitoyl-CoA. Reaction R04737.
(4) 3-Oxopalmitoyl-CoA <=> Tetradecanoyl-CoA + Acetyl-CoA. Tetradecanoyl-CoA + Acetyl-CoA <=> CoA + 3-Oxopalmitoyl-CoA (R03991, EC 2.3.1.16). Catalysed by acetyl-CoA acyltransferase: HUG12_05785.
(5) Tetradecanoyl-CoA => trans-Tetradec-2-enoyl-CoA. Tetradecanoyl-CoA + FAD <=> trans-Tetradec-2-enoyl-CoA + FADH2 (R03990, EC 1.3.8.7). Catalysed by acyl-CoA dehydrogenase: HUG12_10715, HUG12_17975, HUG12_20370.
(6) trans-Tetradec-2-enoyl-CoA <=> (S)-3-Hydroxytetradecanoyl-CoA. Reaction R04740.
(7) (S)-3-Hydroxytetradecanoyl-CoA <=> 3-Oxotetradecanoyl-CoA. Reaction R04739.
(8) 3-Oxotetradecanoyl-CoA <=> Lauroyl-CoA + Acetyl-CoA. Lauroyl-CoA + Acetyl-CoA <=> CoA + 3-Oxotetradecanoyl-CoA (R03858, EC 2.3.1.16). Catalysed by acetyl-CoA acyltransferase: HUG12_05785.
(9) Lauroyl-CoA => 2-trans-Dodecenoyl-CoA. Lauroyl-CoA + FAD <=> 2-trans-Dodecenoyl-CoA + FADH2 (R03857, EC 1.3.8.7). Catalysed by acyl-CoA dehydrogenase: HUG12_10715, HUG12_17975, HUG12_20370.
(10) 2-trans-Dodecenoyl-CoA <=> (S)-3-Hydroxydodecanoyl-CoA. Reaction R04170.
(11) (S)-3-Hydroxydodecanoyl-CoA <=> 3-Oxododecanoyl-CoA. Reaction R04741.
(12) 3-Oxododecanoyl-CoA <=> Decanoyl-CoA + Acetyl-CoA. Decanoyl-CoA + Acetyl-CoA <=> CoA + 3-Oxododecanoyl-CoA (R04742, EC 2.3.1.16). Catalysed by acetyl-CoA acyltransferase: HUG12_05785.
(13) Decanoyl-CoA => trans-Dec-2-enoyl-CoA. Decanoyl-CoA + FAD <=> trans-Dec-2-enoyl-CoA + FADH2 (R04754, EC 1.3.8.7). Catalysed by acyl-CoA dehydrogenase: HUG12_10715, HUG12_17975, HUG12_20370.
(14) trans-Dec-2-enoyl-CoA <=> (S)-Hydroxydecanoyl-CoA. Reaction R04744.
(15) (S)-Hydroxydecanoyl-CoA <=> 3-Oxodecanoyl-CoA. Reaction R04743.
(16) 3-Oxodecanoyl-CoA <=> Octanoyl-CoA + Acetyl-CoA. Octanoyl-CoA + Acetyl-CoA <=> CoA + 3-Oxodecanoyl-CoA (R03778, EC 2.3.1.16). Catalysed by acetyl-CoA acyltransferase: HUG12_05785.
(17) Octanoyl-CoA => trans-Oct-2-enoyl-CoA. Octanoyl-CoA + FAD <=> trans-Oct-2-enoyl-CoA + FADH2 (R03777, EC 1.3.8.7). Catalysed by acyl-CoA dehydrogenase: HUG12_10715, HUG12_17975, HUG12_20370.
(18) trans-Oct-2-enoyl-CoA <=> (S)-3-Hydroxyoctanoyl-CoA. Reaction R04746.
(19) (S)-3-Hydroxyoctanoyl-CoA <=> 3-Oxooctanoyl-CoA. Reaction R04745.
(20) 3-Oxooctanoyl-CoA <=> Hexanoyl-CoA + Acetyl-CoA. Hexanoyl-CoA + Acetyl-CoA <=> CoA + 3-Oxooctanoyl-CoA (R04747, EC 2.3.1.16). Catalysed by acetyl-CoA acyltransferase: HUG12_05785.
(21) Hexanoyl-CoA => trans-Hex-2-enoyl-CoA. Hexanoyl-CoA + FAD <=> trans-Hex-2-enoyl-CoA + FADH2 (R04751, EC 1.3.8.1, 1.3.8.7). Catalysed by butyryl-CoA dehydrogenase: HUG12_20045; acyl-CoA dehydrogenase: HUG12_10715, HUG12_17975, HUG12_20370.
(22) trans-Hex-2-enoyl-CoA <=> (S)-Hydroxyhexanoyl-CoA. Reaction R04749.
(23) (S)-Hydroxyhexanoyl-CoA <=> 3-Oxohexanoyl-CoA. Reaction R04748.
(24) 3-Oxohexanoyl-CoA <=> Butanoyl-CoA + Acetyl-CoA. Acetyl-CoA + Butanoyl-CoA <=> CoA + 3-Oxohexanoyl-CoA (R01177, EC 2.3.1.16, 2.3.1.9). Catalysed by acetyl-CoA C-acetyltransferase: HUG12_13440, HUG12_17630, HUG12_19855, HUG12_20205; acetyl-CoA acyltransferase: HUG12_05785.
(25) Butanoyl-CoA => Crotonoyl-CoA. Butanoyl-CoA + FAD <=> FADH2 + Crotonoyl-CoA (R01175, EC 1.3.8.1, 1.3.8.7). Catalysed by butyryl-CoA dehydrogenase: HUG12_20045; acyl-CoA dehydrogenase: HUG12_10715, HUG12_17975, HUG12_20370.
(26) Crotonoyl-CoA <=> (S)-3-Hydroxybutanoyl-CoA. Reaction R03026.
(27) (S)-3-Hydroxybutanoyl-CoA <=> Acetoacetyl-CoA. Reaction R01975.
(28) Acetoacetyl-CoA <=> Acetyl-CoA. 2 Acetyl-CoA <=> CoA + Acetoacetyl-CoA (R00238, EC 2.3.1.16, 2.3.1.9). Catalysed by acetyl-CoA C-acetyltransferase: HUG12_13440, HUG12_17630, HUG12_19855, HUG12_20205; acetyl-CoA acyltransferase: HUG12_05785.

[Further reactions]
* Glutaryl-CoA => Crotonoyl-CoA. Glutaryl-CoA + FAD <=> FADH2 + Crotonoyl-CoA + CO2 (R02487, EC 1.3.8.6). Catalysed by glutaryl-CoA dehydrogenase: HUG12_02260.
* Primary alcohol <=> Aldehyde. Primary alcohol + NAD+ <=> Aldehyde + NADH + H+ (R00623, EC 1.1.1.1). Catalysed by alcohol dehydrogenase: HUG12_15200, HUG12_15335.
* Aldehyde <=> Fatty acid. Aldehyde + NAD+ + H2O <=> Fatty acid + NADH + H+ (R00631, EC 1.2.1.3). Catalysed by aldehyde dehydrogenase (NAD+): HUG12_00550, HUG12_08075, HUG12_18215, HUG12_20435.
